# Protein translocation > peroxisome > importomer translocation system > receptor export system > PEX1-PEX6 membrane anchor component PEX26

Organism: Quercus lobata
Source: MapMan bin assignment (PLAZA 5.0)

Genes assigned to this bin (1):
- APEM9 (3-phosphoinositide-dependent protein kinase-1)

Identifier: 23.4.1.5.2
Parent bin: Protein translocation > peroxisome > importomer translocation system > receptor export system
